Reproductive structure development

Organism: Trifolium pratense
Source: Plant Reactome R-TPR-9031669; GO: reproductive structure development (GO:0048608)

Inferred computationally, by protein orthology, from the curated rice pathway; names of forms and residue numbers follow that pathway's proteins.

Part of: Growth and developmental processes
Sub-pathways:
- Reproductive meristem phase change
- Flower development
- Inflorescence development
- Anther and pollen development
- Seed development

Genes (sub-pathways included) (135): LOC123884233, LOC123885687, LOC123885718, LOC123886207, LOC123887356, LOC123887409, LOC123887479, LOC123887497, LOC123888136, LOC123888798, LOC123889633, LOC123890955, LOC123891041, LOC123891548, LOC123894910, LOC123895305, LOC123895319, LOC123895704, LOC123896849, LOC123897734, LOC123898137, LOC123898892, LOC123899214, LOC123899288, LOC123899800, LOC123902173, LOC123903145, LOC123903288, LOC123905517, LOC123905695, LOC123906406, LOC123907073, LOC123907254, LOC123907812, LOC123907980, LOC123909151, LOC123909311, LOC123909948, LOC123911224, LOC123911419, LOC123911529, LOC123913070, LOC123913133, LOC123913962, LOC123913996, LOC123914005, LOC123914075, LOC123916186, LOC123918061, LOC123918247, LOC123918700, LOC123919944, LOC123920475, LOC123920502, LOC123920901, LOC123921511, LOC123923199, LOC123923221, LOC123924606, Tp57577_TGAC_v2_gene10080, Tp57577_TGAC_v2_gene10243, Tp57577_TGAC_v2_gene11716, Tp57577_TGAC_v2_gene11881, Tp57577_TGAC_v2_gene12194, Tp57577_TGAC_v2_gene1271, Tp57577_TGAC_v2_gene12710, Tp57577_TGAC_v2_gene12893, Tp57577_TGAC_v2_gene12902, Tp57577_TGAC_v2_gene12990, Tp57577_TGAC_v2_gene13129, Tp57577_TGAC_v2_gene14440, Tp57577_TGAC_v2_gene14747, Tp57577_TGAC_v2_gene14801, Tp57577_TGAC_v2_gene16326, Tp57577_TGAC_v2_gene16918, Tp57577_TGAC_v2_gene17409, Tp57577_TGAC_v2_gene18118, Tp57577_TGAC_v2_gene18285, Tp57577_TGAC_v2_gene18319, Tp57577_TGAC_v2_gene18645, Tp57577_TGAC_v2_gene1920, Tp57577_TGAC_v2_gene19352, Tp57577_TGAC_v2_gene19389, Tp57577_TGAC_v2_gene19537, Tp57577_TGAC_v2_gene1965, Tp57577_TGAC_v2_gene19833, Tp57577_TGAC_v2_gene19980, Tp57577_TGAC_v2_gene2084, Tp57577_TGAC_v2_gene21531, Tp57577_TGAC_v2_gene21710, Tp57577_TGAC_v2_gene2207, Tp57577_TGAC_v2_gene22329, Tp57577_TGAC_v2_gene22777, Tp57577_TGAC_v2_gene23467, Tp57577_TGAC_v2_gene24224, Tp57577_TGAC_v2_gene24240, Tp57577_TGAC_v2_gene24277, Tp57577_TGAC_v2_gene25638, Tp57577_TGAC_v2_gene26035, Tp57577_TGAC_v2_gene29346, Tp57577_TGAC_v2_gene2969, Tp57577_TGAC_v2_gene31366, Tp57577_TGAC_v2_gene31367, Tp57577_TGAC_v2_gene32298, Tp57577_TGAC_v2_gene3285, Tp57577_TGAC_v2_gene33467, Tp57577_TGAC_v2_gene34301, Tp57577_TGAC_v2_gene34311, Tp57577_TGAC_v2_gene34351, Tp57577_TGAC_v2_gene35428, Tp57577_TGAC_v2_gene36598, Tp57577_TGAC_v2_gene36901, Tp57577_TGAC_v2_gene37065, Tp57577_TGAC_v2_gene37237, Tp57577_TGAC_v2_gene37425, Tp57577_TGAC_v2_gene3771, Tp57577_TGAC_v2_gene38277, Tp57577_TGAC_v2_gene38283, Tp57577_TGAC_v2_gene39288, Tp57577_TGAC_v2_gene39312, Tp57577_TGAC_v2_gene39721, Tp57577_TGAC_v2_gene4172, Tp57577_TGAC_v2_gene4608, Tp57577_TGAC_v2_gene4839, Tp57577_TGAC_v2_gene5014, Tp57577_TGAC_v2_gene5272, Tp57577_TGAC_v2_gene5318, Tp57577_TGAC_v2_gene6548, Tp57577_TGAC_v2_gene6589, Tp57577_TGAC_v2_gene6600, Tp57577_TGAC_v2_gene6686, Tp57577_TGAC_v2_gene6825, Tp57577_TGAC_v2_gene8813, Tp57577_TGAC_v2_gene9397, Tp57577_TGAC_v2_gene9588